Organism: Sander lucioperca. Proteins placed by automatic annotation (unreviewed entries).

Sub-pathway: GMP from XMP (L-Gln route)
Step 1 of 1: GMP synthase (glutamine-hydrolyzing) (EC 6.3.5.2). Genes: gmps (A0A8C9ZTZ8)
  XMP + L-glutamine + ATP + H2O = GMP + L-glutamate + AMP + diphosphate + 2 H(+) [RHEA:11680]

Pathway: GMP biosynthesis (purine metabolism) in Sander lucioperca.
